Clusters of the STRING functional association network
Organism: Selaginella moellendorffii

Syntaxin N-terminal domain, and Secretory granule: D8QN22_SELML, D8QQM8_SELML, D8R762_SELML, D8R8A2_SELML, D8RG25_SELML, D8RGW9_SELML, D8RMK8_SELML, D8RZ00_SELML, D8S5I1_SELML, D8SLP0_SELML, D8SPI0_SELML, D8STJ9_SELML, D8SUX1_SELML, D8T2C7_SELML, D8T822_SELML, D8T897_SELML, D8TA23_SELML, D8TBJ6_SELML, D8TBK7_SELML
Syntaxin N-terminal domain, and Secretory granule: D8QN22_SELML, D8QQM8_SELML, D8R762_SELML, D8R8A2_SELML, D8RGW9_SELML, D8RZ00_SELML, D8S5I1_SELML, D8SLP0_SELML, D8SPI0_SELML, D8SUX1_SELML, D8T2C7_SELML, D8TA23_SELML, D8TBJ6_SELML, D8TBK7_SELML
Syntaxin N-terminal domain, and Secretory granule: D8QN22_SELML, D8QQM8_SELML, D8R762_SELML, D8R8A2_SELML, D8RGW9_SELML, D8S5I1_SELML, D8TA23_SELML, D8TBJ6_SELML
Post-translational protein targeting to membrane, translocation, and Sec62/Sec63 complex: D8QT68_SELML, D8QVT1_SELML, D8R055_SELML, D8R2F1_SELML, D8RB01_SELML, D8REE3_SELML, D8RHY4_SELML, D8RRD8_SELML, D8SIR9_SELML, D8SKD0_SELML, D8SUE7_SELML
Syntaxin N-terminal domain, and Secretory granule: D8RZ00_SELML, D8SLP0_SELML, D8SPI0_SELML, D8SUX1_SELML, D8T2C7_SELML
Syntaxin/epimorphin, conserved site, and Secretory granule: D8RG25_SELML, D8RMK8_SELML, D8STJ9_SELML, D8T822_SELML, D8T897_SELML
SNARE domain, and Helical region found in SNAREs: D8RG91_SELML, D8SHA4_SELML, D8SPN8_SELML, D8SV48_SELML, D8T3M4_SELML, D8T570_SELML
Sec62/Sec63 complex, and Translocation protein Sec62: D8QT68_SELML, D8R2F1_SELML, D8RB01_SELML, D8REE3_SELML, D8RHY4_SELML, D8RRD8_SELML
Mixed, incl. Retrograde vesicle-mediated transport, Golgi to endoplasmic reticulum, and RZZ complex: D8QSS7_SELML, D8QTF0_SELML, D8QYP6_SELML, D8QZZ6_SELML, D8R205_SELML, D8R8Z0_SELML, D8RAQ4_SELML, D8RBW1_SELML, D8RFL4_SELML, D8RH40_SELML, D8RXR5_SELML, D8RZ84_SELML, D8S6N8_SELML, D8S8Z9_SELML, D8S9Q8_SELML, D8SBW9_SELML, D8SYP2_SELML, D8T2P3_SELML, D8T8I1_SELML, D8T8I2_SELML, D8T8R9_SELML, D8TBZ8_SELML
Mixed, incl. Dsl1/NZR complex, and RZZ complex: D8QSS7_SELML, D8QTF0_SELML, D8QYP6_SELML, D8QZZ6_SELML, D8R205_SELML, D8R8Z0_SELML, D8RAQ4_SELML, D8RFL4_SELML, D8RH40_SELML, D8S8Z9_SELML, D8S9Q8_SELML, D8SBW9_SELML, D8T2P3_SELML, D8T8I1_SELML, D8T8I2_SELML, D8T8R9_SELML, D8TBZ8_SELML
Retrograde vesicle-mediated transport, Golgi to endoplasmic reticulum, and RZZ complex, subunit Zw10: D8QTF0_SELML, D8QYP6_SELML, D8R205_SELML, D8R8Z0_SELML, D8RAQ4_SELML, D8RFL4_SELML, D8S9Q8_SELML, D8SBW9_SELML, D8T2P3_SELML, D8T8I1_SELML, D8T8R9_SELML, D8TBZ8_SELML
Sec20, and Membrane fusion protein Use1: D8QTF0_SELML, D8QYP6_SELML, D8R8Z0_SELML, D8SBW9_SELML, D8T2P3_SELML, D8T8R9_SELML
Dsl1/NZR complex, and RZZ complex, subunit Zw10: D8R205_SELML, D8RAQ4_SELML, D8RFL4_SELML, D8T8I1_SELML, D8TBZ8_SELML
Retrograde transport at the Trans-Golgi-Network, and Syndetin: D8QPX6_SELML, D8QQC1_SELML, D8QT59_SELML, ARFRP1-1, D8QYK2_SELML, D8R2E2_SELML, D8R5E4_SELML, D8R8L7_SELML, D8R937_SELML, D8RCB7_SELML, D8RDB2_SELML, D8REB4_SELML, D8RFI7_SELML, D8RG83_SELML, D8RHU5_SELML, D8RLL2_SELML, D8RMU2_SELML, D8RN35_SELML, D8RSE0_SELML, ARL13-2, D8SCD4_SELML, D8SCN9_SELML, D8SDP7_SELML, D8SFL5_SELML, D8SGL2_SELML, D8SGV8_SELML, D8SKJ3_SELML, D8SPN1_SELML, D8SQ70_SELML, POK-1, D8STH1_SELML, D8SU64_SELML, D8SUR3_SELML, D8SVF3_SELML, POK-2, D8T0Q7_SELML, D8T397_SELML, D8T4S5_SELML, D8T6K6_SELML, D8TAD2_SELML, D8TFL9_SELML, D8TG82_SELML
Golgi transport complex, and GARP complex: D8QT59_SELML, D8QYK2_SELML, D8R2E2_SELML, D8R5E4_SELML, D8R937_SELML, D8RCB7_SELML, D8RDB2_SELML, D8REB4_SELML, D8RFI7_SELML, D8RG83_SELML, D8RHU5_SELML, D8RLL2_SELML, D8RMU2_SELML, D8RN35_SELML, D8RSE0_SELML, D8SCD4_SELML, D8SCN9_SELML, D8SDP7_SELML, D8SFL5_SELML, D8SGL2_SELML, D8SGV8_SELML, D8SPN1_SELML, D8SQ70_SELML, POK-1, D8STH1_SELML, D8SUR3_SELML, D8SVF3_SELML, POK-2, D8T0Q7_SELML, D8T4S5_SELML, D8T6K6_SELML, D8TAD2_SELML, D8TFL9_SELML, D8TG82_SELML
Golgi transport complex: D8QT59_SELML, D8QYK2_SELML, D8R2E2_SELML, D8R5E4_SELML, D8R937_SELML, D8REB4_SELML, D8RG83_SELML, D8RHU5_SELML, D8RMU2_SELML, D8SCD4_SELML, D8SFL5_SELML, D8SGL2_SELML, D8SPN1_SELML, D8SQ70_SELML, D8STH1_SELML, D8SUR3_SELML, D8SVF3_SELML, D8T0Q7_SELML, D8T6K6_SELML, D8TAD2_SELML, D8TFL9_SELML
Golgi transport complex: D8QT59_SELML, D8QYK2_SELML, D8R2E2_SELML, D8R5E4_SELML, D8R937_SELML, D8RG83_SELML, D8RMU2_SELML, D8SCD4_SELML, D8SFL5_SELML, D8SGL2_SELML, D8SPN1_SELML, D8SQ70_SELML, D8SUR3_SELML, D8SVF3_SELML, D8T0Q7_SELML, D8TAD2_SELML
Golgi transport complex: D8QYK2_SELML, D8SCD4_SELML, D8SQ70_SELML, D8T0Q7_SELML, D8TAD2_SELML
Golgi transport complex: D8R937_SELML, D8RMU2_SELML, D8SGL2_SELML, D8SUR3_SELML, D8SVF3_SELML
GARP complex: D8RDB2_SELML, D8RFI7_SELML, D8RLL2_SELML, D8RN35_SELML, D8RSE0_SELML, D8SCN9_SELML, D8SDP7_SELML, D8SGV8_SELML, POK-1, POK-2, D8TG82_SELML
GARP complex: D8RFI7_SELML, D8RLL2_SELML, D8RSE0_SELML, D8SGV8_SELML, POK-1, D8TG82_SELML
GARP complex: D8RDB2_SELML, D8RN35_SELML, D8SCN9_SELML, D8SDP7_SELML, POK-2
Guanyl-nucleotide exchange factor complex: D8QPX6_SELML, D8QQC1_SELML, ARFRP1-1, D8R8L7_SELML, D8SKJ3_SELML
HOPS complex, and RAB GEFs exchange GTP for GDP on RABs: D8QQ41_SELML, D8QQK7_SELML, D8QR48_SELML, Rab21-1, D8QWN2_SELML, D8QY93_SELML, D8QZJ2_SELML, D8R0M8_SELML, D8R1S1_SELML, D8R4N5_SELML, D8R7U9_SELML, D8R8N5_SELML, D8R8T8_SELML, D8RAI3_SELML, D8RD79_SELML, D8RD90_SELML, D8REN0_SELML, D8RGH7_SELML, D8RHZ8_SELML, D8RI68_SELML, D8RIY6_SELML, D8RL25_SELML, RabF1-1, RabF1-2, D8RQ71_SELML, D8RQ85_SELML, D8RR39_SELML, Rab7-1, D8RSG4_SELML, D8RSH5_SELML, D8RTY1_SELML, D8RUG6_SELML, D8RWB6_SELML, D8RX12_SELML, D8RZF9_SELML, D8S1R0_SELML, D8S529_SELML, D8S6P2_SELML, D8SF04_SELML, D8SHY7_SELML, D8SKF5_SELML, D8SLT8_SELML, D8SN21_SELML, D8SQD6_SELML, D8SUJ6_SELML, Rab5-1, D8SY54_SELML, D8T0G8_SELML, D8T0M5_SELML, Rab21-2, D8T1L6_SELML, D8T6Y6_SELML, D8TBX3_SELML, D8TDG9_SELML
HOPS complex, and Vacuolar fusion protein Mon1: D8QWN2_SELML, D8QY93_SELML, D8QZJ2_SELML, D8R8N5_SELML, D8RD79_SELML, D8RHZ8_SELML, D8RIY6_SELML, D8RQ71_SELML, D8RQ85_SELML, D8RR39_SELML, Rab7-1, D8RSH5_SELML, D8RTY1_SELML, D8RUG6_SELML, D8RWB6_SELML, D8RX12_SELML, D8RZF9_SELML, D8SF04_SELML, D8SHY7_SELML, D8SQD6_SELML, D8SUJ6_SELML, D8SY54_SELML, D8T0M5_SELML, D8T6Y6_SELML, D8TDG9_SELML
HOPS complex: D8QWN2_SELML, D8QY93_SELML, D8QZJ2_SELML, D8R8N5_SELML, D8RD79_SELML, D8RHZ8_SELML, D8RR39_SELML, D8RSH5_SELML, D8RTY1_SELML, D8RUG6_SELML, D8RX12_SELML, D8RZF9_SELML, D8SF04_SELML, D8SHY7_SELML, D8SQD6_SELML, D8SUJ6_SELML, D8SY54_SELML, D8T6Y6_SELML, D8TDG9_SELML
HOPS complex: D8QWN2_SELML, D8QY93_SELML, D8RD79_SELML, D8RHZ8_SELML, D8RR39_SELML, D8RSH5_SELML, D8RTY1_SELML, D8RUG6_SELML, D8RX12_SELML, D8SF04_SELML, D8SHY7_SELML, D8SY54_SELML, D8T6Y6_SELML
HOPS complex: D8RHZ8_SELML, D8RTY1_SELML, D8RUG6_SELML, D8SHY7_SELML, D8T6Y6_SELML
HOPS complex: D8QWN2_SELML, D8QY93_SELML, D8RSH5_SELML, D8SF04_SELML, D8SY54_SELML
Mixed, incl. Endoplasmic reticulum calcium ion homeostasis, and Nicalin: D8QQT5_SELML, D8R0I1_SELML, D8RBE0_SELML, D8RRP8_SELML, D8RVM0_SELML, D8RXK2_SELML, D8S2C0_SELML, D8S8W7_SELML, D8SSG6_SELML, D8T1R2_SELML
VPS9 domain, and RAB geranylgeranylation: D8QQ41_SELML, D8QQK7_SELML, D8QR48_SELML, Rab21-1, D8R0M8_SELML, D8R4N5_SELML, D8R7U9_SELML, D8R8T8_SELML, D8RAI3_SELML, D8RGH7_SELML, D8RL25_SELML, RabF1-1, RabF1-2, D8S529_SELML, D8S6P2_SELML, D8SKF5_SELML, D8SLT8_SELML, D8SN21_SELML, Rab5-1, D8T0G8_SELML, Rab21-2, D8T1L6_SELML
Mixed, incl. Wax synthase, and Myb/SANT-like DNA-binding domain: D8QQ41_SELML, D8QQK7_SELML, D8QR48_SELML, Rab21-1, D8R7U9_SELML, D8R8T8_SELML, D8RAI3_SELML, D8RL25_SELML, D8S529_SELML, D8S6P2_SELML, D8SKF5_SELML, D8SN21_SELML, D8T0G8_SELML
Mixed, incl. VPS9 domain, and Rab-GAP-TBC domain: D8QQK7_SELML, D8QR48_SELML, D8RAI3_SELML, D8RL25_SELML, D8S6P2_SELML
Mixed, incl. Wax synthase, and Rab21: D8QQ41_SELML, Rab21-1, D8R7U9_SELML, D8R8T8_SELML, D8SKF5_SELML, D8T0G8_SELML
Cytoplasmic side of endosome membrane, and Cell division protein FtsZ, conserved site: D8R4N5_SELML, RabF1-1, RabF1-2, D8SLT8_SELML, Rab5-1
Endoplasmic reticulum calcium ion homeostasis, and Nicalin: D8QQT5_SELML, D8R0I1_SELML, D8RBE0_SELML, D8RVM0_SELML, D8S8W7_SELML
Exocyst, and RAB geranylgeranylation: Rab8c-1, D8QQ77_SELML, D8QQ88_SELML, D8R8P2_SELML, D8RD25_SELML, Rab11;A1b-1, D8RE36_SELML, D8RFZ1_SELML, D8RGC4_SELML, D8RHC4_SELML, D8RJM9_SELML, D8RJN1_SELML, D8RLL6_SELML, D8RN40_SELML, D8RQ54_SELML, D8RRV4_SELML, Rab11;A4b-1, VAN3-1, D8RV10_SELML, Rab8a-1, D8RYP6_SELML, D8RZH2_SELML, SEC8-1, D8S298_SELML, D8S299_SELML, D8S643_SELML, D8S9J6_SELML, SEC8-2, D8SC93_SELML, D8SJQ1_SELML, D8SJY3_SELML, D8SLC0_SELML, Rab11;A4a-2, D8SPE6_SELML, Rab11;A4b-2, D8STZ6_SELML, D8SU42_SELML, D8SU44_SELML, Rab11;A1a-1, D8SYB7_SELML, D8T120_SELML, D8T377_SELML, D8T378_SELML, VAN3-2, D8T753_SELML, D8TG35_SELML
Exocyst, and Purine permease, plant: Rab8c-1, D8QQ88_SELML, D8R8P2_SELML, D8RD25_SELML, Rab11;A1b-1, D8RE36_SELML, D8RFZ1_SELML, D8RGC4_SELML, D8RHC4_SELML, D8RJM9_SELML, D8RJN1_SELML, D8RLL6_SELML, D8RN40_SELML, D8RQ54_SELML, D8RRV4_SELML, Rab11;A4b-1, VAN3-1, Rab8a-1, D8RZH2_SELML, SEC8-1, D8S298_SELML, D8S299_SELML, D8S643_SELML, SEC8-2, D8SC93_SELML, D8SJQ1_SELML, D8SLC0_SELML, Rab11;A4a-2, D8SPE6_SELML, Rab11;A4b-2, D8STZ6_SELML, D8SU42_SELML, D8SU44_SELML, Rab11;A1a-1, D8SYB7_SELML, D8T120_SELML, D8T377_SELML, D8T378_SELML, VAN3-2, D8T753_SELML, D8TG35_SELML
Exocyst, and Purine nucleobase transmembrane transport: Rab8c-1, D8QQ88_SELML, D8R8P2_SELML, D8RD25_SELML, D8RE36_SELML, D8RFZ1_SELML, D8RGC4_SELML, D8RJM9_SELML, D8RJN1_SELML, D8RLL6_SELML, D8RN40_SELML, D8RQ54_SELML, Rab11;A4b-1, VAN3-1, Rab8a-1, D8RZH2_SELML, SEC8-1, D8S298_SELML, D8S299_SELML, SEC8-2, D8SC93_SELML, D8SJQ1_SELML, D8SLC0_SELML, Rab11;A4a-2, D8SPE6_SELML, Rab11;A4b-2, D8STZ6_SELML, D8SU42_SELML, D8SU44_SELML, Rab11;A1a-1, D8SYB7_SELML, D8T120_SELML, D8T377_SELML, D8T378_SELML, VAN3-2, D8T753_SELML
Exocyst, and Exocyst complex component Sec10: Rab8c-1, D8QQ88_SELML, D8R8P2_SELML, D8RD25_SELML, D8RE36_SELML, D8RFZ1_SELML, D8RGC4_SELML, D8RJM9_SELML, D8RJN1_SELML, D8RLL6_SELML, D8RN40_SELML, D8RQ54_SELML, Rab8a-1, D8RZH2_SELML, SEC8-1, D8S298_SELML, SEC8-2, D8SC93_SELML, D8SLC0_SELML, Rab11;A4a-2, D8SPE6_SELML, Rab11;A4b-2, D8STZ6_SELML, D8SU42_SELML, D8SU44_SELML, D8SYB7_SELML, D8T120_SELML, D8T377_SELML, D8T378_SELML, D8T753_SELML
